Pathway: Streptomycin biosynthesis - Neisseria meningitidis M01-240355 (serogroup B)
KEGG pathway nms00521
Organism: Neisseria meningitidis M01-240355 (serogroup B) (Prokaryotes > Bacteria > Betaproteobacteria > Neisseria)
Derived from the reference map by orthology, which does not show that the pathway is active here.
Class: Metabolism > Biosynthesis of other secondary metabolites

Streptomycin is an aminocyclitol-aminoglycoside antibiotic produced by Streptomyces griseus. Streptomycin consists of aminocyclitol (streptidine), 6-deoxyhexose (streptose), and N-methyl-L-glucosamine moieties, which are formed by independent biosynthetic pathways. All of the moieties are derived from D-glucose. The streptidine moiety is synthesized via myo-inositol, which is then oxidized at C-1 and transaminated to give scyllo-inosamine. After phosphorylation, the compound is transamidinated by arginine. The same procedure is repeated at the C-3 position. The streptose moiety is made from D-glucose via a dTDP-glucose pathway. The exact biosynthetic route for the N-methyl-L-glucosamine moiety is unknown, though the biosynthetic gene cluster have been proposed.

## dTDP-L-Rha biosynthesis, Glc-1P => dTDP-L-Rha (module M00793, complete in this genome)
1) D-Glucose 1-phosphate => dTDP-glucose. dTTP + D-Glucose 1-phosphate <=> Diphosphate + dTDP-glucose (R02328, EC 2.7.7.24). Catalysed by glucose-1-phosphate thymidylyltransferase: NMBM01240355_0065, NMBM01240355_0082.
2) dTDP-glucose => dTDP-4-oxo-6-deoxy-D-glucose. dTDP-glucose <=> dTDP-4-oxo-6-deoxy-D-glucose + H2O (R06513, EC 4.2.1.46). Catalysed by dTDP-glucose 4,6-dehydratase: rfbB1 (NMBM01240355_0066), rfbB2 (NMBM01240355_0081).
3) dTDP-4-oxo-6-deoxy-D-glucose <=> dTDP-4-dehydro-beta-L-rhamnose (R06514, EC 5.1.3.13). Catalysed by dTDP-4-dehydrorhamnose 3,5-epimerase: rfbC1 (NMBM01240355_0064), rfbC2 (NMBM01240355_0083).
4) dTDP-4-dehydro-beta-L-rhamnose => dTDP-L-rhamnose. dTDP-L-rhamnose + NADP+ <=> dTDP-4-dehydro-beta-L-rhamnose + NADPH + H+ (R02777, EC 1.1.1.133). Catalysed by dTDP-4-dehydrorhamnose reductase: rfbD (NMBM01240355_0758).

## Further reactions
  D-Glucose 1-phosphate <=> D-Glucose 6-phosphate (R08639, EC 5.4.2.2). Catalysed by phosphomannomutase / phosphoglucomutase: NMBM01240355_0791.
  1D-myo-Inositol 3-phosphate => myo-Inositol. 1D-myo-Inositol 3-phosphate + H2O <=> myo-Inositol + Orthophosphate (R01187, EC 3.1.3.25). Catalysed by myo-inositol-1(or 4)-monophosphatase: NMBM01240355_1281, NMBM01240355_1854.
  D-Glucose => D-Glucose 6-phosphate. ATP + D-Glucose <=> ADP + D-Glucose 6-phosphate (R00299, EC 2.7.1.2). Catalysed by glucokinase: glk (NMBM01240355_1324).

## Compounds on the reference map, across all species
D-Glucose; D-Glucose 6-phosphate; D-Glucose 1-phosphate; myo-Inositol; Streptomycin; dTDP-4-dehydro-beta-L-rhamnose; 2,4,6/3,5-Pentahydroxycyclohexanone; dTDP-glucose; Streptidine 6-phosphate; Streptomycin 6-phosphate; 1-Amino-1-deoxy-scyllo-inositol; Dihydrostreptomycin 6-phosphate; 1-Amino-1-deoxy-scyllo-inositol 4-phosphate; 1-Guanidino-1-deoxy-scyllo-inositol 4-phosphate; 1D-1-Guanidino-3-amino-1,3-dideoxy-scyllo-inositol; dTDP-L-rhamnose; dTDP-L-dihydrostreptose; 1D-myo-Inositol 3-phosphate; 1-Guanidino-1-deoxy-scyllo-inositol; 1D-1-Guanidino-1-deoxy-3-dehydro-scyllo-inositol; O-(1->4)-alpha-L-Dihydrostreptosyl-streptidine 6-phosphate; NDP-N-methyl-L-glucosamine; N1-Amidinostreptamine 6-phosphate; dTDP-4-oxo-6-deoxy-D-glucose

## Modules complete in this genome
  dTDP-L-Rha biosynthesis, Glc-1P => dTDP-L-Rha (M00793)

## Related pathways
  Polyketide sugar unit biosynthesis
